Carbohydrate-active enzymes of one genome, by CAZy family (locus or protein name [GenBank protein]).
Glycoside Hydrolases (GH) in 63 proteins; GlycosylTransferases (GT) in 85 proteins; Polysaccharide Lyases (PL) in 3 proteins; Carbohydrate Esterases (CE) in 6 proteins; Auxiliary Activitys (AA) in 1 proteins; Carbohydrate-Binding Modules (CBM) in 18 proteins

GH2 (1): BCC1697_003970 [XHO67484.1]
GH2+CBM32+CBM32+CBM32+GH64 (1): BCC1697_000165 [XHO63754.1]
GH3 (2): BCC1697_001059 [XHO64648.1]; BCC1697_004126 [XHO67640.1]
GH5 (1): BCC1697_006817 [XHO70331.1]
GH8 (1): BCC1697_003890 [XHO67404.1]
GH12 (1): BCC1697_004958 [XHO68472.1]
GH13 (3): BCC1697_006064 [XHO69578.1]; BCC1697_006066 [XHO69580.1]; BCC1697_006061 [XHO69575.1]
GH15 (1): BCC1697_002779 [XHO66368.1]
GH16 (1): BCC1697_001942 [XHO65531.1]
GH18 (2): BCC1697_006241 [XHO69755.1]; BCC1697_005282 [XHO68796.1]
GH18+CBM73+CBM5 (1): BCC1697_005860 [XHO69374.1]
GH19 (1): BCC1697_001748 [XHO65337.1]
GH20 (2): BCC1697_006365 (fragment) [XHO69879.1]; BCC1697_000823 [XHO64412.1]
GH23 (6): BCC1697_002627 [XHO66216.1]; BCC1697_000853 [XHO64442.1]; BCC1697_006105 [XHO69619.1]; BCC1697_005858 [XHO69372.1]; BCC1697_003485 [XHO67074.1]; BCC1697_006937 [XHO70451.1]
GH23+CBM50+CBM50 (1): BCC1697_001278 [XHO64867.1]
GH24 (1): BCC1697_000912 [XHO64501.1]
GH27+CBM13 (1): BCC1697_001969 [XHO65558.1]
GH27+CBM35+CBM35 (1): BCC1697_004349 [XHO67863.1]
GH28 (2): BCC1697_001998 [XHO65587.1]; BCC1697_001997 [XHO65586.1]
GH35 (1): BCC1697_001976 [XHO65565.1]
GH37 (1): BCC1697_004442 [XHO67956.1]
GH42 (1): BCC1697_006320 [XHO69834.1]
GH54 (1): BCC1697_002025 [XHO65614.1]
GH55 (1): BCC1697_006826 [XHO70340.1]
GH64 (1): BCC1697_005342 [XHO68856.1]
GH73 (1): BCC1697_003470 [XHO67059.1]
GH77 (1): BCC1697_006065 [XHO69579.1]
GH87 (1): BCC1697_005088 (fragment) [XHO68602.1]
GH92 (3): BCC1697_004127 [XHO67641.1]; BCC1697_003971 [XHO67485.1]; BCC1697_004174 [XHO67688.1]
GH95 (1): BCC1697_006952 [XHO70466.1]
GH102 (1): BCC1697_000472 [XHO64061.1]
GH103 (1): BCC1697_000975 [XHO64564.1]
GH108 (1): BCC1697_001758 [XHO65347.1]
GH114 (1): BCC1697_006825 [XHO70339.1]
GH135 (1): BCC1697_006474 [XHO69988.1]
GH166+CE21 (1): BCC1697_005422 [XHO68936.1]
GH176 (1): BCC1697_004425 [XHO67939.1]
GH195+CBM92 (1): BCC1697_006525 [XHO70039.1]
GHnc (2): BCC1697_000868 [XHO64457.1]; BCC1697_000058 [XHO63647.1]
GHnc+GH13 (1): BCC1697_006060 [XHO69574.1]
GT1 (1): BCC1697_006247 [XHO69761.1]
GT2 (18): BCC1697_003892 [XHO67406.1]; BCC1697_002765 [XHO66354.1]; BCC1697_004827 [XHO68341.1]; BCC1697_002766 [XHO66355.1]; BCC1697_004837 [XHO68351.1]; BCC1697_006891 [XHO70405.1]; BCC1697_006245 [XHO69759.1]; BCC1697_003718 [XHO67232.1]; BCC1697_001939 [XHO65528.1]; BCC1697_003783 [XHO67297.1]; BCC1697_003719 [XHO67233.1]; BCC1697_000807 [XHO64396.1]; BCC1697_000708 [XHO64297.1]; BCC1697_004597 [XHO68111.1]; BCC1697_002188 [XHO65777.1]; BCC1697_004847 [XHO68361.1]; BCC1697_000442 (fragment) [XHO64031.1]; BCC1697_001176 [XHO64765.1]
GT2+GT4 (2): BCC1697_000793 [XHO64382.1]; BCC1697_000797 (fragment) [XHO64386.1]
GT4 (23): BCC1697_002717 [XHO66306.1]; BCC1697_001941 [XHO65530.1]; BCC1697_004601 [XHO68115.1]; BCC1697_000798 [XHO64387.1]; BCC1697_005417 [XHO68931.1]; BCC1697_001083 [XHO64672.1]; BCC1697_004849 [XHO68363.1]; BCC1697_006209 [XHO69723.1]; BCC1697_000806 [XHO64395.1]; BCC1697_004600 [XHO68114.1]; BCC1697_001933 [XHO65522.1]; BCC1697_006540 [XHO70054.1]; BCC1697_001934 [XHO65523.1]; BCC1697_000680 (fragment) [XHO64269.1]; BCC1697_002215 [XHO65804.1]; BCC1697_001935 [XHO65524.1]; BCC1697_004856 [XHO68370.1]; BCC1697_000688 [XHO64277.1]; BCC1697_000800 [XHO64389.1]; BCC1697_000686 [XHO64275.1]; BCC1697_000689 (fragment) [XHO64278.1]; BCC1697_000794 [XHO64383.1]; BCC1697_000201 [XHO63790.1]
GT4+GT4 (2): BCC1697_005046 [XHO68560.1]; BCC1697_000690 [XHO64279.1]
GT4+GT4+GT4 (1): BCC1697_000788 [XHO64377.1]
GT5 (1): BCC1697_001960 [XHO65549.1]
GT9 (4): BCC1697_004848 [XHO68362.1]; BCC1697_003060 [XHO66649.1]; BCC1697_000810 [XHO64399.1]; BCC1697_004845 [XHO68359.1]
GT17 (1): BCC1697_000443 [XHO64032.1]
GT19 (1): BCC1697_002365 [XHO65954.1]
GT20 (4): BCC1697_004787 [XHO68301.1]; BCC1697_001081 [XHO64670.1]; BCC1697_004511 [XHO68025.1]; BCC1697_002838 [XHO66427.1]
GT21 (2): BCC1697_005094 [XHO68608.1]; BCC1697_001093 [XHO64682.1]
GT28 (1): BCC1697_000490 [XHO64079.1]
GT30 (1): BCC1697_000812 [XHO64401.1]
GT41 (2): BCC1697_005842 [XHO69356.1]; BCC1697_000192 [XHO63781.1]
GT51 (6): BCC1697_005486 [XHO69000.1]; BCC1697_002282 [XHO65871.1]; BCC1697_000341 [XHO63930.1]; BCC1697_006070 [XHO69584.1]; BCC1697_003743 [XHO67257.1]; BCC1697_000540 [XHO64129.1]
GT83 (1): BCC1697_002185 [XHO65774.1]
GT104 (1): BCC1697_001062 [XHO64651.1]
GT107+GT107 (1): BCC1697_000679 (fragment) [XHO64268.1]
GT112 (1): BCC1697_005650 [XHO69164.1]
GT119 (2): BCC1697_000489 [XHO64078.1]; BCC1697_003563 [XHO67152.1]
GT121 (2): BCC1697_000444 [XHO64033.1]; BCC1697_002767 [XHO66356.1]
GTnc (5): BCC1697_004598 [XHO68112.1]; BCC1697_000693 (fragment) [XHO64282.1]; BCC1697_006590 [XHO70104.1]; BCC1697_006212 [XHO69726.1]; BCC1697_001940 [XHO65529.1]
PL7 (3): BCC1697_006472 [XHO69986.1]; BCC1697_002047 [XHO65636.1]; BCC1697_004134 [XHO67648.1]
CE4 (1): BCC1697_002297 [XHO65886.1]
CE9 (2): BCC1697_003250 [XHO66839.1]; BCC1697_002321 [XHO65910.1]
CE11 (2): BCC1697_000497 [XHO64086.1]; BCC1697_000697 [XHO64286.1]
AA10 (1): BCC1697_003199 [XHO66788.1]
CBM5+GH46 (1): BCC1697_006040 [XHO69554.1]
CBM12+GH18 (1): BCC1697_005087 [XHO68601.1]
CBM12+GH19 (1): BCC1697_005389 [XHO68903.1]
CBM42+CBM12+GH18 (1): BCC1697_006253 [XHO69767.1]
CBM48+GH13 (3): BCC1697_006062 [XHO69576.1]; BCC1697_006063 [XHO69577.1]; BCC1697_004038 [XHO67552.1]
CBM50 (3): BCC1697_002156 [XHO65745.1]; BCC1697_001388 [XHO64977.1]; BCC1697_005001 [XHO68515.1]

The entry described above is Burkholderia gladioli BCC1697.